(R)-pantothenate biosynthesis in Bacteroides graminisolvens DSM 19988 = JCM 15093

Class: Cofactor biosynthesis. Proteins placed by automatic annotation (unreviewed entries).

Sub-pathway: (R)-pantoate from 3-methyl-2-oxobutanoate
Step 1 of 2: 3-methyl-2-oxobutanoate hydroxymethyltransferase (EC 2.1.2.11). Genes: panB (JCM15093_2536, A0A069DAM6)
  (6R)-5,10-methylene-5,6,7,8-tetrahydrofolate + 3-methyl-2-oxobutanoate + H2O = 2-dehydropantoate + (6S)-5,6,7,8-tetrahydrofolate [RHEA:11824]
Step 2 of 2: 2-dehydropantoate 2-reductase (EC 1.1.1.169). Genes: JCM15093_369 (A0A069CXH0)
  (R)-pantoate + NADP(+) = 2-dehydropantoate + NADPH + H(+) [RHEA:16233]

Sub-pathway: beta-alanine from L-aspartate
Step 1 of 1: aspartate 1-decarboxylase (EC 4.1.1.11). Genes: panD (JCM15093_1481, A0A069D7Y3)
  L-aspartate + H(+) = beta-alanine + CO2 [RHEA:19497]

Sub-pathway: (R)-pantothenate from (R)-pantoate and beta-alanine
Step 1 of 1: pantoate--beta-alanine ligase (AMP-forming) (EC 6.3.2.1). Genes: panC (JCM15093_1482, A0A069D1V4)
  (R)-pantoate + beta-alanine + ATP = (R)-pantothenate + AMP + diphosphate + H(+) [RHEA:10912]
